EMBL GEMs Caldicoprobacter oshimai DSM 21659: Transport, extracellular
Organism: Caldicoprobacter oshimai DSM 21659
26 reactions and 4 genes.
The model file names no subsystems; reactions are grouped by the subsystem or pathway that their identifiers have in BiGG, VMH, KEGG or MetaCyc, so a group may be only a fragment of its pathway.

- Acetaldehyde [extracellular space] <=> Acetaldehyde [cytosol]. Acetaldehyde reversible transport, spontaneous (no gene).
- D Arabinose [extracellular space] <=> D Arabinose [cytosol]. D arabinose reversible transport, no gene assigned.
- Butyrate (n-C4:0) [extracellular space] + H+ [extracellular space] <=> Butyrate (n-C4:0) [cytosol] + H+ [cytosol]. Butyrate transport via proton symport, reversible, no gene assigned.
- 1,5-Diaminopentane [cytosol] + H+ [extracellular space] + L-Lysine [extracellular space] => H+ [cytosol] + L-Lysine [cytosol] + 1,5-Diaminopentane [extracellular space]. Lysine/Cadaverine antiporter, no gene assigned.
- Choline [extracellular space] + H+ [extracellular space] <=> Choline [cytosol] + H+ [cytosol]. Choline transport via proton symport, no gene assigned.
- CO2 [extracellular space] <=> CO2 [cytosol]. CO2 transporter via diffusion, spontaneous (no gene).
- Carbon monoxide [cytosol] <=> Carbon monoxide [extracellular space]. CO transporter via diffusion, no gene assigned.
- ATP [cytosol] + H2O [cytosol] + Meso-2,6-Diaminoheptanedioate [extracellular space] => Meso-2,6-Diaminoheptanedioate [cytosol] + ADP [cytosol] + H+ [cytosol] + Phosphate [cytosol]. M-diaminopimelic acid ABC transport, no gene assigned.
- ATP [cytosol] + H2O [cytosol] + Deoxyribose [extracellular space] => ADP [cytosol] + H+ [cytosol] + Phosphate [cytosol] + Deoxyribose [cytosol]. Deoxyribose transport via ABC system, no gene assigned.
- L-Fucose [extracellular space] + H+ [extracellular space] <=> L-Fucose [cytosol] + H+ [cytosol]. L-fucose transport via proton symport, no gene assigned.
- Guanine [extracellular space] + H+ [extracellular space] => Guanine [cytosol] + H+ [cytosol]. Guanine reversible transport via proton symport, encoded by WP_025747160.1.
- H2O [extracellular space] <=> H2O [cytosol]. H2O transport via diffusion, spontaneous (no gene).
- Hydrogen sulfide [extracellular space] <=> Hydrogen sulfide [cytosol]. H2St, spontaneous (no gene).
- H+ [extracellular space] + Hypoxanthine [extracellular space] => H+ [cytosol] + Hypoxanthine [cytosol]. Hypoxanthine reversible transport via proton symport, encoded by WP_025747160.1.
- H+ [extracellular space] + Potassium [extracellular space] => H+ [cytosol] + Potassium [cytosol]. Potassium reversible transport  via proton symport, encoded by WP_025746910.1.
- H+ [extracellular space] + L-Lactate [extracellular space] <=> H+ [cytosol] + L-Lactate [cytosol]. L lactate reversible transport via proton symport, no gene assigned.
- H+ [extracellular space] + Melibiose [extracellular space] => H+ [cytosol] + Melibiose [cytosol]. Melibiose transport in via symport, encoded by WP_025746986.1.
- Ammonium [extracellular space] <=> Ammonium [cytosol]. Ammonia reversible transport, spontaneous (no gene).
- H+ [extracellular space] + NMN [extracellular space] => H+ [cytosol] + NMN [cytosol]. Nmntp, no gene assigned.
- O2 [extracellular space] <=> O2 [cytosol]. O2 transport  diffusion, spontaneous (no gene).
- H+ [extracellular space] + Phosphate [extracellular space] <=> H+ [cytosol] + Phosphate [cytosol]. Phosphate reversible transport via symport, encoded by WP_025748282.1.
- Sodium [extracellular space] + (R)-Pantothenate [extracellular space] <=> Sodium [cytosol] + (R)-Pantothenate [cytosol]. Pantothenate sodium symporter, no gene assigned.
- Ornithine [cytosol] + Putrescine [extracellular space] <=> Putrescine [cytosol] + Ornithine [extracellular space]. Putrescine/ornithine antiporter, no gene assigned.
- Spermidine [cytosol] + H+ [extracellular space] => H+ [cytosol] + Spermidine [extracellular space]. Spermidine transport out via proton antiport, no gene assigned.
- H+ [extracellular space] + Succinate [extracellular space] <=> H+ [cytosol] + Succinate [cytosol]. Succinate transport via proton symport, no gene assigned.
- Urea [extracellular space] <=> Urea [cytosol]. Urea transport via facilitate diffusion, no gene assigned.